Organism: Phoenix dactylifera. Proteins placed by automatic annotation (unreviewed entries).

Other members. Genes: LOC103706801 (A0A8B7C0S5), LOC103723740 (A0A8B7D4N1)

Pathway: beta-alanine biosynthesis (amino-acid biosynthesis) in Phoenix dactylifera.
